Fe-Mo cofactor biosynthesis in Alloyangia pacifica

Class: Cofactor biosynthesis. Proteins placed by automatic annotation (unreviewed entries).

Other members. Genes: SAMN04488050_102327 (A0A1I6QTD9), SAMN04488050_102328 (A0A1I6QTP5), SAMN04488050_102348 (A0A1I6QUE5)
